Organism: Cucumis sativus
Source: CucumberCyc enzyme list, placed on PMN pathways by enzyme name (computationally predicted pathway/genome database)

Steps:
1. a phosphate monoester + H2O => an alcohol + phosphate (EC 3.1.3.2)
   enzyme: acid phosphatase / phosphotransferase, encoded by Cucsa.116750, Cucsa.116760, Cucsa.116770, Cucsa.129360, Cucsa.130650, Cucsa.231810, Cucsa.083320, Cucsa.249340, Cucsa.377790, Cucsa.255720, Cucsa.256190, Cucsa.091810, Cucsa.385270, Cucsa.011960, Cucsa.267070, Cucsa.183310, Cucsa.282090, Cucsa.193960, Cucsa.037060, Cucsa.043280, Cucsa.296070
   enzyme: acid phosphatase, encoded by Cucsa.397210

Genes (22): Cucsa.116750, Cucsa.116760, Cucsa.116770, Cucsa.129360, Cucsa.130650, Cucsa.231810, Cucsa.083320, Cucsa.249340, Cucsa.377790, Cucsa.255720, Cucsa.256190, Cucsa.091810, Cucsa.385270, Cucsa.011960, Cucsa.267070, Cucsa.397210, Cucsa.183310, Cucsa.282090, Cucsa.193960, Cucsa.037060, Cucsa.043280, Cucsa.296070

This is the pathway phosphate acquisition

Identifier: PWY-6348
Pathway class: Phosphorus Compound Metabolism
Evidence in the reference record: computational

Summary (from the reference record of this pathway):
General Background Plant growth and development requires macro and micronutrients, some of which are available only from external sources like the soil in which they grow. Phosphorous is one such essential macronutrient, it is usually absorbed and utilized by the plants in the form of phosphate (also known as inorganic phosphate, or Pi) [PMID 18713395]. Many soils are deficient in phosphate, leading to phosphate starvation for plants growing in them. Plants develop several strategies to overcome phosphate limitation, including morphological, biochemical and physiological responses to enhance the acquisition of this vital macronutrient. These combined responses enhance the chances of plants to survive the prospects of phosphate starvation. Due to continous leaching, ancient soils are known to become limited in the availability of phosphate. Once absorbed, the phosphate is utilized inside the cells at optimum cellular concentration for the various developmental and biochemical processes. Phosphate acquisition is a complicated process and has various modified routes. The phosphate homeostasis is maintained by acquisition, limited consumption and effective recycling, when the supply and demand is not equitable. The molecular basis for these strategies is being studied in a number of species [PMID 19168668]. The Gulf Ryegrass is an ideal model plant as it hyperaccumulates phosphate utilizing multiple acquisition and mobilization systems under varying phosphate regimes [PMID 1882180]. In some plants the chief enzymes that partcipate in the transport and recycling of phosphate are developmentally regulated [PMID 12021284]. About This Pathway The Purple Acid Phosphatases (PAP's) are said to play a role in phosphate salvaging when cells are depleted or starved of phosphate and under oxidative stress. Thus PAP's are crucial for the cellular metabolism and energy transduction processes. PAP's have also been isolated from mammalian and fungal sources, although the physiological function of these enzymes has yet to be established [PMID 10510276]. Genes encoding such enzymes are also present in some bacteria, including cyanobacteria, but their role is not clear. It has been suggested that they prevent damage caused by generated by invaded host cells (mycobacteria) or by the light-harvesting complex (cyanobacteria) [PMID 11024303]. However, the enzyme of Burkholderia cenocepacia J2315 is induced by lack of phosphate and excreted from the cell, suggesting it may be involved in phosphate acquisition [PMID 19376213]. The PAP enzymes may exist in two forms: the inactive purple form, where the redox-active iron is in the ferric state, and the active pink form, where the iron is reduced to the ferrous state.The PAP's are expressed in a tissue specific manner and often exist as isozymes [PMID 16244908, 15375722]. The isozymes exhibit variation in molecular structure, substrate specficity and localization. Some PAP's, such as alkaline peroxidase / purple acid phosphatase from Solanum lycopersicum, are multifunctional enzymes that have both a purple acid phosphatase and an alkaline peroxidase function. These enzymes are hypothesized to function in the production of reactive oxygen species (ROS) [PMID 12473124]. The phosphatase and oxygen radical-generating activities of PAP's are functionally independent, similar to those of mammalian PAP [PMID 11890682].
